Organism: Zunongwangia profunda SM-A87. Proteins placed by automatic annotation (unreviewed entries).

Member: N-acetylmuramic acid 6-phosphate etherase (EC 4.2.1.126). Genes: murQ (ZPR_4717, D5BEN1)
  N-acetyl-D-muramate 6-phosphate + H2O = N-acetyl-D-glucosamine 6-phosphate + (R)-lactate [RHEA:26410]

Pathway: N-acetylmuramate degradation (amino-sugar metabolism) in Zunongwangia profunda SM-A87.
